MapMan bin: Photosynthesis
Species: Arabidopsis thaliana
Database: MapMan bin assignment (MapMan store resource 532)
Identifier: 1
Child terms with annotated genes: Photosynthesis > photophosphorylation (236); Photosynthesis > calvin cycle (46); Photosynthesis > photorespiration (30); Photosynthesis > CAM/C4 photosynthesis (9); Photosynthesis > carbon dioxide-bicarbonate interconversion (13)

Photosynthesis > photophosphorylation (236):
ABA1, APE1, AT1G22700, AT1G49380, AT1G51400, AT1G52220, AT1G54500, AT1G54520, AT1G56500, AT1G67700, AT1G71500, AT1G74730, AT1G76570, AT2G04039, AT2G21385, AT2G26500, AT2G31040, AT2G35130, AT3G12345, AT3G29185, AT3G46610, AT3G60370, AT4G01150, AT4G02530, AT4G21445,
AT4G28025, AT4G31040, AT4G31530, AT4G38100, AT5G07020, AT5G08050, AT5G15802, AT5G52780, ATHM2, ATHM3, atpA, atpB, ATPC1, ATPC2, ATPD, atpE, atpF, atpH, atpI, CAB1, CAB2, CAB3, CCB1, CCB3, CCB4,
CcdA, CCL, ccsA, cemA, CEST, CHL, CPN60A, Cpn60alpha2, CPN60B, Cpn60beta2, Cpn60beta3, Cpn60beta4, CRR1, CRR3, CRR41, CRR42, CRR6, CRR7, CYP38, CYTC6A, DAC, DRT112, EDA3, ELIP1, ELIP2,
FD1, FD3, FD4, FdC1, FdC2, FED A, FNR1, FNR2, FTSH1, FTSH6, FTSH8, HCF101, HCF106, HCF136, HCF153, HCF164, HCF173, HCF208, HCF243, HCF244, IM, LHB1B1, LHB1B2, LHCA1, LHCA2,
LHCA3, LHCA4, Lhca5, Lhca6, LHCB2.1, LHCB2.2, LHCB2.3, LHCB3, LHCB4.1, LHCB4.2, LHCB4.3, LHCB5, LHCB6, LIL3:1, LIL3:2, LPA1, LPA2, LPA3, LQY1, LTO1, NDF5, ndhA, ndhB, ndhC, ndhD,
ndhE, ndhF, ndhG, ndhH, ndhI, ndhJ, ndhK, NdhL, NdhM, NdhN, NdhO, NdhS, NdhT, NdhU, NPQ1, NPQ4, NPQ6, NPQ7, NSI, OHP, OHP2, PAM68, PBCP, PDE149, PDE329,
PDE334, petA, petB, PETC, petD, PETE1, petG, petL, petN, PGR5, PGR5-LIKE A, PGRL1B, PnsB1, PnsB2, PnsB3, PnsB4, PnsB5, PnsL1, PnsL2, PnsL3, PnsL4, Pnsl5, PPD1, PPL1, PQL3,
psaA, psaB, psaC, PSAD-1, PSAD-2, PSAE-1, PSAE-2, PSAF, PSAG, PSAH-1, PSAH2, psaI, psaJ, PSAK, PSAL, PSAN, PSAO, PSB27, PSB28, psbA, psbB, psbC, psbD, psbE, psbF,
psbH, psbI, psbJ, psbK, psbL, psbM, psbN, PSBO1, PSBO2, PSBP-1, PSBP-2, PSBQ-2, PSBQA, PSBR, psbT, PSBTN, PSBW, PSBX, PSBY, psbZ, PSI-P, SEP1, SEP2, STN7, STN8,
TAP38, THM1, Tic62, TLP18.3, TROL, TRX-M4, VAR1, VAR2, ycf3, ycf4, ZKT

Photosynthesis > calvin cycle (46):
- AT1G56190 (Phosphoglycerate kinase family protein)
- AT2G45290 (Transketolase)
- AT3G04550 (rubisco accumulation factor-like protein)
- AT3G07670 (Rubisco methyltransferase family protein)
- AT3G47650 (DnaJ/Hsp40 cysteine-rich domain superfamily protein)
- AT3G48420 (Haloacid dehalogenase-like hydrolase (HAD) superfamily protein)
- AT3G60210 (GroES-like family protein)
- AT3G60750 (Transketolase)
- AT5G22620 (phosphoglycerate/bisphosphoglycerate mutase family protein)
- AT5G28500 (rubisco accumulation factor-like protein)
- AT5G51110 (Transcriptional coactivator/pterin dehydratase)
- AT5G58330 (lactate/malate dehydrogenase family protein)
- CHL-CPN10 (chloroplast chaperonin 10)
- CP12-1 (CP12 domain-containing protein 1)
- CP12-2 (CP12 domain-containing protein 2)
- CP12-3 (CP12 domain-containing protein 3)
- CPN20 (chaperonin 20)
- CPN60A (chaperonin-60alpha)
- Cpn60alpha2 (TCP-1/cpn60 chaperonin family protein)
- CPN60B (chaperonin 60 beta)
- Cpn60beta2 (TCP-1/cpn60 chaperonin family protein)
- Cpn60beta3 (TCP-1/cpn60 chaperonin family protein)
- Cpn60beta4 (TCP-1/cpn60 chaperonin family protein)
- EMB3119 (Ribose 5-phosphate isomerase, type A protein)
- FBA1 (fructose-bisphosphate aldolase 1)
- FBA2 (fructose-bisphosphate aldolase 2)
- GAPA (glyceraldehyde 3-phosphate dehydrogenase A subunit)
- GAPA-2 (glyceraldehyde 3-phosphate dehydrogenase A subunit 2)
- GAPB (glyceraldehyde-3-phosphate dehydrogenase B subunit)
- HCEF1 (high cyclic electron flow 1)
- LSMT-L (Rubisco methyltransferase family protein)
- MRL1 (Pentatricopeptide repeat (PPR) superfamily protein)
- PDE345 (Aldolase superfamily protein)
- PGK1 (phosphoglycerate kinase 1)
- PRK (phosphoribulokinase)
- rbcL (ribulose-1,5-bisphosphate carboxylase/oxygenase large subunit)
- RBCS1A (ribulose bisphosphate carboxylase small chain 1A)
- RBCS1B (Ribulose bisphosphate carboxylase (small chain) family protein)
- RBCS2B (Ribulose bisphosphate carboxylase (small chain) family protein)
- RBCS3B (Ribulose bisphosphate carboxylase (small chain) family protein)
- RbcX1 (Chaperonin-like RbcX protein)
- RbcX2 (Chaperonin-like RbcX protein)
- RCA (rubisco activase)
- RPE (D-ribulose-5-phosphate-3-epimerase)
- SBPASE (sedoheptulose-bisphosphatase)
- TIM (triosephosphate isomerase)

Photosynthesis > photorespiration (30):
GLDP1, GOX1, mtLPD1, mtLPD2, PGLP1, SHM1, AT2G45630, GOX2, GDCH, SHM6, EDA36, SHM3, AT1G32470, AT1G79870, SHM7, AT1G80380, LrgB, SHM2, PGLP2, AT1G11860, SHM4, AOAT2, HPR3, GOX3, GGT1,
GLDP2, AGT, HPR, AT5G36790, AT2G35120

Photosynthesis > CAM/C4 photosynthesis (9):
- c-NAD-MDH1 (Lactate/malate dehydrogenase family protein)
- c-NAD-MDH2 (Lactate/malate dehydrogenase family protein)
- c-NAD-MDH3 (Lactate/malate dehydrogenase family protein)
- PPC1 (phosphoenolpyruvate carboxylase 1)
- PPC2 (phosphoenolpyruvate carboxylase 2)
- PPC3 (phosphoenolpyruvate carboxylase 3)
- PPC4 (phosphoenolpyruvate carboxylase 4)
- PPCK1 (phosphoenolpyruvate carboxylase kinase 1)
- PPCK2 (phosphoenolpyruvate carboxylase kinase 2)

Photosynthesis > carbon dioxide-bicarbonate interconversion (13):
- ACA1
- ACA2
- ACA3 (alpha carbonic anhydrase 3)
- ACA4
- ACA5 (alpha carbonic anhydrase 5)
- ACA6 (alpha carbonic anhydrase 6)
- ACA7
- BCA3 (beta carbonic anhydrase 3)
- BCA4 (beta carbonic anhydrase 4)
- BCA5 (beta carbonic anhydrase 5)
- BCA6 (beta carbonic anhydrase 6)
- CA1 (carbonic anhydrase 1)
- CA2 (carbonic anhydrase 2)
